Organism: Brachypodium distachyon
Source: MapMan bin assignment (PLAZA 5.0)

Plastidial exonuclease (1):
- LOC100839076 (5'-3' exonuclease)

Mitochondrial exonuclease (1):
- LOC100837000 (DNA polymerase I)

MapMan bin: Cell cycle organisation > organellar DNA replication > RNA primer removal
Identifier: 13.5.6
Parent bin: Cell cycle organisation > organellar DNA replication
Child terms with annotated genes: Cell cycle organisation > organellar DNA replication > RNA primer removal > plastidial RNA exonuclease (1); Cell cycle organisation > organellar DNA replication > RNA primer removal > mitochondrial RNA exonuclease (1)
